Acetyl-CoA biosynthesis in Faecalicoccus pleomorphus

Class: Metabolic intermediate biosynthesis. Proteins placed by automatic annotation (unreviewed entries).

Sub-pathway: acetyl-CoA from acetate
Step 1 of 2: acetate kinase (EC 2.7.2.1). Genes: ackA (NCTC11087_00653, A0A380LKC8)
  acetate + ATP = acetyl phosphate + ADP [RHEA:11352]
